Pathway: Retinol metabolism - Pimephales promelas (fathead minnow)
KEGG pathway pprm00830
Organism: Pimephales promelas (fathead minnow) (Eukaryotes > Animals > Fishes > Cypriniformes)
Derived from the reference map by orthology, which does not show that the pathway is active here.
Class: Metabolism > Metabolism of cofactors and vitamins

[Reactions]
* beta-Carotene => Retinal. beta-Carotene + Oxygen <=> 2 Retinal (R00032, EC 1.13.11.63). Catalysed by beta-carotene 15,15'-dioxygenase: bco1 (120492593), bco1l (120492750).
* Retinal => Retinoate. Retinal + NAD+ + H2O <=> Retinoate + NADH + H+ (R02123, EC 1.2.1.36). Catalysed by retinal dehydrogenase: aldh1a3 (120479728), aldh1a2 (120491443), 120491654.
* Retinoate => all-trans-Retinoyl-beta-glucuronide. Retinoate + UDP-glucuronate <=> all-trans-Retinoyl-beta-glucuronide + UDP (R02902, EC 2.4.1.17). Catalysed by glucuronosyltransferase: 120462993, 120462994, 120466886, 120467027, 120467028, ugt5a1 (120469192), ugt5a5 (120469193), ugt5a2 (120469194), 120469683, ugt5g1 (120470231), 120472094, 120473876, 120473877, ugt5e1 (120473987), ugt5d1 (120476486), ugt1b1 (120480385), 120480387, 120480388, ugt5g2 (120481845), 120487361, ugt5f1 (120487573), 120488192.
* Retinoate => all-trans-18-Hydroxyretinoic acid. Retinoate + [Reduced NADPH---hemoprotein reductase] + Oxygen <=> all-trans-18-Hydroxyretinoic acid + [Oxidized NADPH---hemoprotein reductase] + H2O (R08390, EC 1.14.14.-). Catalysed by cytochrome P450 family 26 subfamily A: cyp26a1 (120463917); cytochrome P450 family 26 subfamily B: cyp26b1 (120470174); cytochrome P450 family 26 subfamily C: cyp26c1 (120478744).
* Retinoate => all-trans-4-Hydroxyretinoic acid. Retinoate + [Reduced NADPH---hemoprotein reductase] + Oxygen <=> all-trans-4-Hydroxyretinoic acid + [Oxidized NADPH---hemoprotein reductase] + H2O (R08392, EC 1.14.14.-). Catalysed by cytochrome P450 family 26 subfamily A: cyp26a1; cytochrome P450 family 26 subfamily B: cyp26b1; cytochrome P450 family 26 subfamily C: cyp26c1.
* Retinal => Retinoate. Retinal + Oxygen + H2O <=> Retinoate + Hydrogen peroxide (R02125, EC 1.2.3.1). Catalysed by aldehyde oxidase: aox6 (120486809), aox5 (120486811).
* 11-cis-Retinal <=> 11-cis-Retinol. 11-cis-Retinol + NAD+ <=> 11-cis-Retinal + NADH + H+ (R03048, EC 1.1.1.315, 1.1.1.-). Catalysed by 11-cis-retinol dehydrogenase / 3alpha-hydroxysteroid dehydrogenase: rdh5 (120492909); retinol dehydrogenase 10: rdh20 (120459824), 120467734, rdh10a (120475911), rdh10b (120483212).
* 11-cis-Retinol => 11-cis-Retinyl palmitate. Palmitoyl-CoA + 11-cis-Retinol <=> CoA + 11-cis-Retinyl palmitate (R08381, EC 2.3.1.76). Catalysed by diacylglycerol O-acyltransferase 1: dgat1a (120483416), dgat1b (120484730), 120484731.
* 11-cis-Retinol => 11-cis-Retinyl palmitate. Palmitoylphosphatidylcholine + 11-cis-Retinol <=> 11-cis-Retinyl palmitate + 2-Acyl-sn-glycero-3-phosphocholine (R08389, EC 2.3.1.135). Catalysed by phosphatidylcholine-retinol O-acyltransferase: lratb.1 (120462844), lratb.2 (120462893), si:dkey-30k22.5 (120487494), lrata (120494742).
* 11-cis-Retinal <=> 11-cis-Retinol. 11-cis-Retinol + NADP+ <=> 11-cis-Retinal + NADPH + H+ (R08380, EC 1.1.1.-). Catalysed by retinol dehydrogenase 10: rdh20, 120467734, rdh10a, rdh10b.
* 9-cis-Retinol <=> 9-cis-Retinal. 9-cis-Retinol + NAD+ <=> 9-cis-Retinal + NADH + H+ (R08382, EC 1.1.1.315). Catalysed by 11-cis-retinol dehydrogenase / 3alpha-hydroxysteroid dehydrogenase: rdh5.
* 9-cis-Retinal => 9-cis-Retinoic acid. 9-cis-Retinal + Oxygen + H2O <=> 9-cis-Retinoic acid + Hydrogen peroxide (R08384, EC 1.2.3.1). Catalysed by aldehyde oxidase: aox6, aox5.
* 9-cis-Retinal => 9-cis-Retinoic acid. 9-cis-Retinal + NAD+ + H2O <=> 9-cis-Retinoic acid + NADH + H+ (R08385, EC 1.2.1.36). Catalysed by retinal dehydrogenase: aldh1a3, aldh1a2, 120491654.
* 9-cis-Retinol <=> 9-cis-Retinal. 9-cis-Retinol + NADP+ <=> 9-cis-Retinal + NADPH + H+ (R08383, EC 1.1.1.-). Catalysed by dehydrogenase/reductase SDR family member 4: dhrs4 (120462617); retinol dehydrogenase 12: crdhl (120462864), si:dkey-73n8.3 (120475955), zgc:112332 (120475956), rdh12 (120479317), si:dkey-94e7.2 (120483135), crdh (120485282), rdh12l (120488157), si:ch211-107o10.3 (120491302).
* Retinol <=> Retinal. Retinol + NAD+ <=> Retinal + NADH + H+ (R02124, EC 1.1.1.1, 1.1.1.105). Catalysed by S-(hydroxymethyl)glutathione dehydrogenase / alcohol dehydrogenase: adh5 (120460827), 120474335, 120479546; all-trans-retinol dehydrogenase (NAD+): sdr16c5b (120480132), sdr16c5a (120482754), si:dkey-221h15.4 (120493886); dehydrogenase/reductase SDR family member 7C: dhrs7cb (120464289), dhrs7ca (120492244), 120492269, 120492413.
* Retinol => Retinyl ester. Acyl-CoA + Retinol <=> CoA + Retinyl ester (R02366, EC 2.3.1.76). Catalysed by diacylglycerol O-acyltransferase 1: dgat1a, dgat1b, 120484731.
* Retinyl ester => Retinol. Retinyl palmitate + H2O <=> Retinol + Hexadecanoic acid (R02368, EC 3.1.1.-). Catalysed by patatin-like phospholipase domain-containing protein 4: pnpla4 (120468837).
* Retinol <=> Retinyl palmitate. Palmitoyl-CoA + Retinol <=> CoA + Retinyl palmitate (R02367, EC 2.3.1.76). Catalysed by diacylglycerol O-acyltransferase 1: dgat1a, dgat1b, 120484731.
* Retinol => all-trans-13,14-Dihydroretinol. all-trans-13,14-Dihydroretinol + Acceptor <=> Retinol + Reduced acceptor (R07163, EC 1.3.99.23). Catalysed by all-trans-retinol 13,14-reductase: si:ch1073-13h15.3 (120469002), 120486994, 120486995, 120486996, retsat.2 (120489497).
* Retinol <=> Retinal. Retinol + NADP+ <=> Retinal + NADPH + H+ (R08379, EC 1.1.1.300, 1.1.1.-). Catalysed by short-chain dehydrogenase/reductase 3: dhrs3a (120462751), dhrs3b (120480236); dehydrogenase/reductase SDR family member 4: dhrs4; retinol dehydrogenase 8: rdh8b (120466745), 120489195, rdh8a (120489265), zgc:109982 (120493036); retinol dehydrogenase 10: rdh20, 120467734, rdh10a, rdh10b; retinol dehydrogenase 12: crdhl, si:dkey-73n8.3, zgc:112332, rdh12, si:dkey-94e7.2, crdh, rdh12l, si:ch211-107o10.3.
* Retinol => Retinyl ester. Phosphatidylcholine + Retinol <=> 2-Acyl-sn-glycero-3-phosphocholine + Retinyl ester (R08387, EC 2.3.1.135). Catalysed by phosphatidylcholine-retinol O-acyltransferase: lratb.1, lratb.2, si:dkey-30k22.5, lrata.
* Retinol => all-trans-3,4-Didehydroretinol. Retinol + 2 Reduced adrenal ferredoxin + 2 H+ + Oxygen <=> all-trans-3,4-Didehydroretinol + 2 Oxidized adrenal ferredoxin + 2 H2O (R11952, EC 1.14.19.53). Catalysed by all-trans-retinol 3,4-desaturase: cyp27c1 (120491640).
